# Propanoate metabolism - Sulfurospirillum halorespirans
KEGG pathway shal00640
Organism: Sulfurospirillum halorespirans (Prokaryotes > Bacteria > Campylobacterota > Sulfurospirillum)
Derived from the reference map by orthology, which does not show that the pathway is active here.
Class: Metabolism > Carbohydrate metabolism

Reactions
- Oxaloacetate + Propanoyl-CoA <=> 2-Methylcitrate. 2-Methylcitrate + CoA <=> Propanoyl-CoA + Oxaloacetate + H2O (R00931, EC 2.3.3.5). Catalysed by 2-methylcitrate synthase: SHALO_1940.
- 2-Methylcitrate => (Z)-But-2-ene-1,2,3-tricarboxylate. 2-Methylcitrate <=> (Z)-But-2-ene-1,2,3-tricarboxylate + H2O (R04424, EC 4.2.1.79). Catalysed by 2-methylcitrate dehydratase: SHALO_1941.
- (Z)-But-2-ene-1,2,3-tricarboxylate <=> (2S,3R)-3-Hydroxybutane-1,2,3-tricarboxylate. (2S,3R)-3-Hydroxybutane-1,2,3-tricarboxylate <=> (Z)-But-2-ene-1,2,3-tricarboxylate + H2O (R04425, EC 4.2.1.99). Catalysed by aconitate hydratase 2 / 2-methylisocitrate dehydratase: SHALO_1559.
- (2S,3R)-3-Hydroxybutane-1,2,3-tricarboxylate <=> Succinate. (2S,3R)-3-Hydroxybutane-1,2,3-tricarboxylate <=> Pyruvate + Succinate (R00409, EC 4.1.3.30). Catalysed by methylisocitrate lyase: SHALO_1939.
- Propanoyl-CoA <=> Propionyladenylate. Propionyladenylate + CoA <=> AMP + Propanoyl-CoA (R00926, EC 6.2.1.1, 6.2.1.17). Catalysed by acetyl-CoA synthetase: SHALO_1955; propionyl-CoA synthetase: SHALO_1938.
- Propionyladenylate <=> Propanoate. ATP + Propanoate <=> Diphosphate + Propionyladenylate (R01354, EC 6.2.1.1, 6.2.1.17). Catalysed by acetyl-CoA synthetase: SHALO_1955; propionyl-CoA synthetase: SHALO_1938.
- Propanoyl phosphate <=> Propanoyl-CoA. Propanoyl-CoA + Orthophosphate <=> Propanoyl phosphate + CoA (R00921, EC 2.3.1.8). Catalysed by phosphate acetyltransferase: SHALO_1453.
- Propanoate <=> Propanoyl phosphate. ATP + Propanoate <=> ADP + Propanoyl phosphate (R01353, EC 2.7.2.1). Catalysed by acetate kinase: SHALO_1454.
- Acetyl-CoA => Malonyl-CoA. ATP + Acetyl-CoA + HCO3- <=> ADP + Orthophosphate + Malonyl-CoA (R00742, EC 6.4.1.2). Catalysed by acetyl-CoA carboxylase, biotin carboxylase subunit: SHALO_2898; acetyl-CoA carboxylase carboxyl transferase subunit alpha: SHALO_2274; acetyl-CoA carboxylase carboxyl transferase subunit beta: SHALO_0699; acetyl-CoA carboxylase biotin carboxyl carrier protein: SHALO_2899.
- Succinate <=> Succinyl-CoA. ATP + Succinate + CoA <=> ADP + Orthophosphate + Succinyl-CoA (R00405, EC 6.2.1.5). Catalysed by succinyl-CoA synthetase alpha subunit: SHALO_1422; succinyl-CoA synthetase beta subunit: SHALO_1421.
- 2-Hydroxybutanoic acid <=> 2-Oxobutanoate. 2-Hydroxybutanoic acid + NAD+ <=> 2-Oxobutanoate + NADH + H+ (R01000, EC 1.1.1.27). Catalysed by L-lactate dehydrogenase: SHALO_0433.

Compounds on the reference map, across all species
Acetyl-CoA; Succinate; Thiamin diphosphate; Malonyl-CoA; Succinyl-CoA; beta-Alanine; Propanoyl-CoA; 2-Oxobutanoate; Glycerone phosphate; Propanoate; (S)-Lactate; 3-Oxopropanoate; (S)-Lactaldehyde; Propanal; Acrylic acid; Methylglyoxal; Propane-1,2-diol; (S)-Methylmalonyl-CoA; Propynoate; Lactoyl-CoA; Propenoyl-CoA; 3-Hydroxypropanoate; (R)-Methylmalonyl-CoA; Methylmalonate; 2-Methylcitrate; beta-Alanyl-CoA; Propanoyl phosphate; (Z)-But-2-ene-1,2,3-tricarboxylate; (2S,3R)-3-Hydroxybutane-1,2,3-tricarboxylate; Hydroxyacetone; 3-Hydroxypropionyl-CoA; Propane-1-ol; Propionyladenylate; 2-Hydroxybutanoic acid; 3-Oxopropionyl-CoA; (S)-Methylmalonate semialdehyde; Enzyme N6-(lipoyl)lysine; Enzyme N6-(dihydrolipoyl)lysine; 2-(alpha-Hydroxypropyl)thiamine diphosphate; Enzyme N6-(S-propyldihydrolipoyl)lysine; 2-Methyl-trans-aconitate

Related pathways
- Glycolysis / Gluconeogenesis; Citrate cycle (TCA cycle); Glycine, serine and threonine metabolism; Cysteine and methionine metabolism; Valine, leucine and isoleucine degradation; beta-Alanine metabolism; Pyruvate metabolism; C5-Branched dibasic acid metabolism; Pantothenate and CoA biosynthesis
